AGORA2 Fusobacterium perfoetens ATCC 29250: NAD metabolism
Organism: Fusobacterium perfoetens ATCC 29250
10 reactions and 8 genes.

reaction | equation | compartment | EC | gene rule | PMID
NADK: NAD Kinase | ATP + Nicotinamide adenine dinucleotide → ADP + proton + Nicotinamide adenine dinucleotide phosphate | cytosol | 2.7.1.23 | T364_RS0105475 | -
NADK2: NAD kinase (dTTP) | dTTP + Nicotinamide adenine dinucleotide → dTDP + proton + Nicotinamide adenine dinucleotide phosphate | cytosol | 2.7.1.23 | T364_RS0105475 | -
NPR: NADH peroxidase | Hydrogen peroxide + proton + Nicotinamide adenine dinucleotide - reduced → 2 Water + Nicotinamide adenine dinucleotide | cytosol | - | nox [T364_RS0108480] | -
PNP: Purine-Nucleoside Phosphorylase | hydrogenphosphate + N-Ribosylnicotinamide ⇌ proton + Nicotinamide + alpha-D-Ribose 1-phosphate | cytosol | 2.4.2.-, 2.4.2.1 | deoD [T364_RS0110000] | -
NNAM: nicotinamidase | Water + Nicotinamide → Nicotinate + Ammonium | cytosol | 3.5.1.19 | pncA [T364_RS0107360] | -
NAPRT: NAPRTase | proton + Nicotinate + 5-Phospho-alpha-D-ribose 1-diphosphate → Nicotinate D-ribonucleotide + Diphosphate | cytosol | 2.4.2.11 | T364_RS0108510 | -
NNATr: Nicotinate-Nucleotide Adenylyltransferase | ATP + proton + Nicotinate D-ribonucleotide → Deamino-NAD+ + Diphosphate | cytosol | 2.7.7.1, 2.7.7.18 | nadD [T364_RS0100790] | -
NADS1: NAD synthase (nh3) | ATP + Deamino-NAD+ + Ammonium → AMP + proton + Nicotinamide adenine dinucleotide + Diphosphate | cytosol | 6.3.1.5, 6.3.5.1 | T364_RS0103875 | -
NNDMBRT: Nicotinate-nucleotide dimethylbenzimidazole phosphoribosyltransferase | 5,6-Dimethylbenzimidazole + Nicotinate D-ribonucleotide → N1-(5-Phospho-alpha-D-ribosyl)-5,6-dimethylbenzimidazole + proton + Nicotinate | cytosol | 2.4.2.21 | cobT [T364_RS0106705] | -
NP1_r: nucleotide phosphatase | proton + Nicotinate + alpha-D-Ribose 1-phosphate ⇌ Nicotinate D-ribonucleoside + hydrogenphosphate | cytosol | 2.4.2.1 | deoD [T364_RS0110000] | -

Genes: T364_RS0105475, T364_RS0103875, T364_RS0108510, pncA, nadD, cobT, deoD, nox